Paenibacillus larvae subsp. larvae ERIC_I

Carbohydrate-active enzymes of this genome, by CAZy family (locus or protein name [GenBank protein]).
Taxonomy ID: 147375
Lineage: cellular organisms; Bacteria; Bacillati; Bacillota; Bacilli; Caryophanales; Paenibacillaceae; Paenibacillus; Paenibacillus larvae
Glycoside Hydrolases (GH) in 24 proteins; GlycosylTransferases (GT) in 45 proteins; Polysaccharide Lyases (PL) in 1 proteins; Carbohydrate Esterases (CE) in 12 proteins; Auxiliary Activitys (AA) in 2 proteins; Carbohydrate-Binding Modules (CBM) in 14 proteins

GH1 (1): ERICI_02405 (BglC) [AVF22245.1]
GH3 (1): ERICI_01533 [AVF21417.1]
GH4 (2): ERICI_00896 (MelA) [AVF20807.1]; ERICI_00570 [AVF20503.1]
GH13 (2): ERICI_03462 (fragment) [AVF23225.1]; ERICI_02293 (TreA) [AVF22137.1]
GH15 (1): ERICI_03978 [AVF23710.1]
GH18 (2): ERICI_00849 (ChiA) [AVF20762.1]; ERICI_03110 [AVF22896.1]
GH23 (2): ERICI_00785 [AVF20698.1]; ERICI_01770 [AVF21642.1]
GH38 (2): ERICI_03069 [AVF22877.1]; ERICI_03067 [AVF22875.1]
GH39 (1): ERICI_03197 (XynB) [AVF22981.1]
GH73 (1): ERICI_04556 [AVF24224.1]
GH84 (1): ERICI_02607 (NagJ) [AVF22424.1]
GH85+CBM32 (1): ERICI_02155 [AVF22010.1]
GH88 (1): ERICI_01903 (UgL) [AVF21769.1]
GH125 (1): ERICI_03068 [AVF22876.1]
GH126 (1): ERICI_01238 (fragment) [AVF21138.1]
GH170 (1): ERICI_03320 [AVF23091.1]
GH171 (1): ERICI_04214 (fragment) [AVF23925.1]
GT2 (16): ERICI_03278 [AVF23049.1]; ERICI_01263 [AVF21163.1]; ERICI_02040 [AVF21899.1]; ERICI_04077 (fragment) [AVF23806.1]; ERICI_04541 [AVF24212.1]; ERICI_01265 [AVF21165.1]; ERICI_01264 [AVF21164.1]; ERICI_04276 [AVF23976.1]; ERICI_01170 [AVF21071.1]; ERICI_03420 (YkoT) [AVF23187.1]; ERICI_01261 [AVF21161.1]; ERICI_03279 (HyaD) [AVF23050.1]; ERICI_03452 (fragment) [AVF23217.1]; ERICI_02977 [AVF22788.1]; ERICI_03997 [AVF23727.1]; ERICI_00714 [AVF20628.1]
GT4 (9): ERICI_02585 [AVF22403.1]; ERICI_03598 (YpjH) [AVF23350.1]; ERICI_00987 [AVF20895.1]; ERICI_04532 (WscE) [AVF24203.1]; ERICI_03056 (CotsA) [AVF22864.1]; ERICI_02583 [AVF22401.1]; ERICI_04538 [AVF24209.1]; ERICI_04539 [AVF24210.1]; ERICI_01256 [AVF21156.1]
GT5 (2): ERICI_03510 (Glga_1) (fragment) [AVF23271.1]; ERICI_03511 (Glga_2) (fragment) [AVF23272.1]
GT8 (1): ERICI_02445 [AVF22285.1]
GT26 (1): ERICI_00922 (TarA) [AVF20833.1]
GT28 (5): ERICI_02456 [AVF22294.1]; ERICI_01805 (MurG) [AVF21677.1]; ERICI_04232 (UgtP) [AVF23941.1]; ERICI_03998 (Ugtp2) [AVF23728.1]; ERICI_04508 (Ugtp1) [AVF24179.1]
GT39 (1): ERICI_03877 [AVF23614.1]
GT51 (4): ERICI_01097 (Pbpf2) [AVF21000.1]; ERICI_00200 (PbpG) [AVF20183.1]; ERICI_04279 (Pbpf1) [AVF23979.1]; ERICI_02950 (PbpA) [AVF22761.1]
GT84+GH189+GH94 (1): ERICI_03532 (NdvB) [AVF23289.1]
GT119 (5): ERICI_01804 (Spove2) [AVF21676.1]; ERICI_02942 (FtsW) [AVF22753.1]; ERICI_02287 (Spove1) [AVF22131.1]; ERICI_01439 [AVF21331.1]; ERICI_00805 [AVF20718.1]
PL8 (1): ERICI_01905 [AVF21771.1]
CE4 (10): ERICI_02681 [AVF22494.1]; ERICI_04052 (Yhen2_2) [AVF23781.1]; ERICI_01738 [AVF21612.1]; ERICI_00599 (Yhen1) [AVF20532.1]; ERICI_00301 (PdaB) [AVF20273.1]; ERICI_02436 [AVF22276.1]; ERICI_02560 (Yhen2_1) (fragment) [AVF22381.1]; ERICI_00699 [AVF20614.1]; ERICI_00500 [AVF20433.1]; ERICI_03131 [AVF22917.1]
CE9 (1): ERICI_00705 (NagA) [AVF20619.1]
CE14 (1): ERICI_03599 (YpjG) [AVF23351.1]
AA10+CBM5 (1): ERICI_02862 (Gbpa2_1) [AVF22673.1]
AA10+CBM5+CBM5 (1): ERICI_01042 (Gbpa1) [AVF20949.1]
CBM5 (1): ERICI_04171 (Gbpa2_2) [AVF23888.1]
CBM13 (5): ERICI_02216 (Epr_1) [AVF22067.1]; ERICI_04165 [AVF23882.1]; ERICI_01059 (fragment) [AVF20966.1]; ERICI_01112 [AVF21015.1]; ERICI_02637 [AVF22452.1]
CBM13+CBM13 (1): ERICI_02764 [AVF22576.1]
CBM50 (3): ERICI_01664 [AVF21542.1]; ERICI_01126 (YneA) [AVF21028.1]; ERICI_03450 (Lysm_2) [AVF23215.1]
CBM50+CBM50 (1): ERICI_01458 (Lysm_1) [AVF21348.1]